A KEGG organism pathway
Organism: Lachnoclostridium sp. YL32 (Prokaryotes > Bacteria > Clostridia > Lachnoclostridium)
Projected from a reference pathway through KEGG orthologs, so not all of it need apply to this organism.

Reactions:
* L-Glutamate => L-Glutamyl 5-phosphate. ATP + L-Glutamate <=> ADP + L-Glutamyl 5-phosphate (R00239, EC 2.7.2.11). Catalysed by glutamate 5-kinase: A4V08_34465.
* L-Glutamyl 5-phosphate => L-Glutamate 5-semialdehyde. L-Glutamate 5-semialdehyde + Orthophosphate + NADP+ <=> L-Glutamyl 5-phosphate + NADPH + H+ (R03313, EC 1.2.1.41). Catalysed by glutamate-5-semialdehyde dehydrogenase: A4V08_34475.

This pathway is Carbapenem biosynthesis - Lachnoclostridium sp. YL32.
KEGG pathway lacy00332
Class: Metabolism > Biosynthesis of other secondary metabolites
